MYB52 targets
Arabidopsis thaliana, PlantRegMap

Transcription factor gene: AT1G17950
Family: MYB
Product: myb domain protein 52
Method: promoter motif matches that lie in conserved elements or pass the FunTFBS conservation filter

Targets with a functional binding site (FunTFBS) (14):
AT1G66810 TPS11 AT5G45700 AT4G15140 AT5G47710 UBC25 AT3G02120 AT2G14710 SEC14 AT5G47700 AGO4 GONST5 AT1G68400 SDG35

Targets with a motif in a conserved element (72):
APK, AT1G11380, AT1G23710, AT1G26290, AT1G64300, AT1G65280, AT1G67035, AT1G67590, AT1G78922, AT1G79620, AT2G05920, AT2G07774, AT2G39865, AT2G42900, AT2G43870, AT2G43871, AT2G45360, AT3G04270, AT3G05610, AT3G15830, AT3G19184, AT3G48880, AT3G58110, AT3G60680, AT4G11970,
AT4G14300, AT4G21926, AT4G23950, AT4G24265, AT4G28430, AT4G30097, AT4G30100, AT4G36970, AT4G38820, AT5G04700, AT5G05210, AT5G08720, AT5G25590, AT5G26790, AT5G40790, AT5G41860, AT5G42655, AT5G46390, AT5G64550, AT5G64552, AT5G65440, CIPK18, CPK15, CYTC-1, DFD,
DPE2, EC1.5, EDL2, EXPB2, GolS2, HSP93-III, KLCR1, MEE29, NIP5;1, OTP80, PDCB5, PHT3;3, PP2CA, PTAC3, PUB29, RIN4, RPA, SLT1, STP1, U3D, WOX14, YUC5
